A KEGG organism pathway
Organism: Flavobacterium magnum (Prokaryotes > Bacteria > Bacteroidota > Flavobacterium)
Genes are placed on KEGG's reference pathway by orthology. The organism may not use every step.
Only part of this genome's gene assignments is listed here.

Genes:
* HYN48_03960: hypothetical protein [K01190; EC 3.2.1.23]
* HYN48_06185: glycosyl hydrolase [K01201; EC 3.2.1.45]
* HYN48_07410: glucosylceramidase [K01201; EC 3.2.1.45]
* HYN48_05760: beta-N-acetylhexosaminidase [K12373; EC 3.2.1.52]

Name of this pathway: Other glycan degradation - Flavobacterium magnum
KEGG pathway fmg00511
Class: Metabolism > Glycan biosynthesis and metabolism
